Pathway: Rap1 signaling pathway - Zalophus californianus (California sea lion)
KEGG pathway zca04015
Organism: Zalophus californianus (California sea lion) (Eukaryotes > Animals > Mammals > Carnivora)
Projected from a reference pathway through KEGG orthologs, so not all of it need apply to this organism.
Class: Environmental Information Processing > Signal transduction

Interactions and regulation (reference wiring, genes placed by orthology):
  DRD2/CNR1 activates GNAI1 group (GNAI1, GNAI2, GNAI3, GNAO1).
  Calcium cation binds CALM1 group (CALM1, CALML4, CALML6, CALML3, CALM3, CALM2, 113914077 [CALM], 113920384 [CALM], 113922505 [CALM], 113922995 [CALM], 113925822 [CALM], 113929195 [CALM], 113929739 [CALM], 118356210 [CALM]).
  CALM1 group activates ADCY1 group (ADCY1, ADCY2, ADCY3, ADCY4, ADCY5, ADCY6, ADCY7, ADCY8, ADCY9).
  ADCY1 group activates 3',5'-Cyclic AMP.
  3',5'-Cyclic AMP activates RAPGEF3/RAPGEF4.
  RAPGEF3/RAPGEF4 activates RAP1A/RAP1B.
  MRAS inhibits RAPGEF5.
  RAPGEF5 activates RAP1A/RAP1B.
  GDP binds RAP1A/RAP1B.
  DOCK4 activates RAP1A/RAP1B.
  RAP1GAP activates RAP1A/RAP1B.
  RAP1A/RAP1B activates APBB1IP, ARAP3, the complex of SRC + FARP2, the complex of VAV1/VAV2/VAV3 + TIAM1, AFDN, KRIT1, RGS14, RASSF5, PRKD1/PRKD2/PRKD3, BRAF, MAP2K3/MAP2K6, PIK3CB group (PIK3CB, PIK3CA, PIK3CD, PIK3R3, PIK3R2, PIK3R1) and PLCE1.
  RAP1A/RAP1B inhibits ID1 and RALGDS/113938139 [RALGDS].
  RALGDS/113938139 [RALGDS] activates RALA/RALB/113924333 [RALA] and RAC1 group (RAC1, RAC2, RAC3, 113919987 [RAC1]).
  ID1 inhibits THBS1.
  ARAP3 activates RHOA/113930801 [RHOA].
  RHOA/113930801 [RHOA] activates ACTB/ACTG1.
  APBB1IP activates TLN2/TLN1, PFN3/PFN4/113909467 [PFN] and VASP/ENAH/EVL.
  TLN2/TLN1 activates ITGA2B/ITGB3.
  VASP/ENAH/EVL activates ACTB/ACTG1.
  PFN3/PFN4/113909467 [PFN] activates ACTB/ACTG1.
  The complex of SRC + FARP2 activates CDC42 group (CDC42, 113908643 [CDC42], 113920047 [CDC42], 113931995 [CDC42], 113934992 [CDC42], 113936173 [CDC42], 113936412 [CDC42], 118356749 [CDC42]).
  CDC42 group activates ACTB/ACTG1 and the complex of PRKCZ/PRKCI + PARD6G/PARD6A/PARD6B + PARD3.
  RASSF5 activates ITGAL group (ITGAL, ITGAM, ITGB2, ITGB1).
  RGS14 activates ITGAL group.
  KRIT1 activates CTNNB1.
  CTNNB1 activates CDH1.
  AFDN activates CTNND1.
  AFDN inhibits SIPA1.
  SIPA1 activates RAP1A/RAP1B.
  CTNND1 activates CDH1.
  The complex of VAV1/VAV2/VAV3 + TIAM1 activates RAC1 group.
  RAC1 group activates the complex of PRKCZ/PRKCI + PARD6G/PARD6A/PARD6B + PARD3.
  PIK3CB group activates AKT1/AKT3/AKT2.
  MAP2K3/MAP2K6 activates MAPK12 group (MAPK12, MAPK11, MAPK14, MAPK13).
  BRAF activates MAP2K1/MAP2K2.
  MAP2K1/MAP2K2 activates MAPK1/MAPK3 by phosphorylation.
  PRKD1/PRKD2/PRKD3 activates ITGAL group.
  F2R group (F2R, F2RL3, P2RY1, LPAR1, LPAR2, LPAR3, LPAR4, LPAR5, ADORA2A, ADORA2B) activates GNAS/113936968 [GNAS] and GNAQ.
  GNAQ activates PLCB2 group (PLCB2, PLCB3, PLCB1, PLCB4).
  PLCB2 group activates Diacylglycerol and Calcium cation.
  Calcium cation activates RASGRP2.
  RASGRP2 activates RAP1A/RAP1B.
  Diacylglycerol activates RASGRP3.
  RASGRP3 activates RAP1A/RAP1B.
  GNAS/113936968 [GNAS] activates ADCY1 group.
  SIPA1L1 activates RAP1A/RAP1B.
  SIPA1L2 activates RAP1A/RAP1B.
  EGF group (EGF, FGF1, FGF2, FGF7, FGF3, FGF4, FGF22, FGF9, FGF6, FGF8, FGF5, FGF17, FGF20, FGF18, FGF10, FGF16, FGF21, FGF23, NGF, INS, IGF1, PDGFA, PDGFB, PDGFC, CSF1, KITLG, VEGFA, VEGFB, PGF, VEGFC, VEGFD, HGF, ANGPT1, ANGPT2, ANGPT4, EFNA2, EFNA5, EFNA4, EFNA3, EFNA1) activates EGFR group (EGFR, FGFR1, FGFR2, FGFR3, FGFR4, NGFR, INSR, IGF1R, PDGFRA, PDGFRB, CSF1R, KIT, FLT1, FLT4, KDR, MET, TEK, EPHA2).
  EGFR group activates PLCB2 group and CRKL/CRK.
  CRKL/CRK activates RAPGEF1.
  RAPGEF1 activates RAP1A/RAP1B.
  CDH1 activates RAPGEF1.
  BCAR1 activates CRKL/CRK.
  CTNNB1 activates MAGI1/MAGI2/MAGI3.
  MAGI1/MAGI2/MAGI3 activates RAPGEF2/RAPGEF6.
  RAPGEF2/RAPGEF6 activates RAP1A/RAP1B.
  LAT activates the complex of LCP2 + FYB1 + SKAP1.
  PLCG1 activates Diacylglycerol and Calcium cation.
  Diacylglycerol activates PRKCA/PRKCB/PRKCG.
  PRKCA/PRKCB/PRKCG activates PRKD1/PRKD2/PRKD3.
  PRKD1/PRKD2/PRKD3 activates RAP1A/RAP1B.
  The complex of LCP2 + SKAP1 activates RAP1A/RAP1B.
  GTP binds RAP1A/RAP1B.
  HRAS group (HRAS, KRAS, NRAS, RRAS) activates BRAF, RAF1 and PLCE1.
  HRAS group binds GTP.
  RAF1 activates MAP2K1/MAP2K2.

Genes:
  PIK3CB (113917022): phosphatidylinositol 4,5-bisphosphate 3-kinase catalytic subunit beta isoform isoform X1 [K00922; EC 2.7.1.153]
  PIK3CA (113918898): phosphatidylinositol 4,5-bisphosphate 3-kinase catalytic subunit alpha isoform [K00922; EC 2.7.1.153]
  PIK3CD (113924761): phosphatidylinositol 4,5-bisphosphate 3-kinase catalytic subunit delta isoform isoform X1 [K00922; EC 2.7.1.153]
  PLCG1 (113938304): LOW QUALITY PROTEIN: 1-phosphatidylinositol 4,5-bisphosphate phosphodiesterase gamma-1 [K01116; EC 3.1.4.11]
  CTNNB1 (113917714): catenin beta-1 [K02105]
  CALM1 (113908798): calmodulin-1 [K02183]
  CALML4 (113910547): LOW QUALITY PROTEIN: calmodulin-like protein 4 [K02183]
  113914077: calmodulin [K02183]
  CALML6 (113914445): calmodulin-like protein 6 [K02183]
  113920384: calmodulin [K02183]
  113922505: calmodulin [K02183]
  113922995: calmodulin [K02183]
  CALML3 (113923011): LOW QUALITY PROTEIN: calmodulin-like protein 3 [K02183]
  113925822: calmodulin [K02183]
  113929195: calmodulin [K02183]
  113929739: calmodulin [K02183]
  CALM3 (113936086): calmodulin-3 [K02183]
  CALM2 (113937538): calmodulin-2 [K02183]
  118356210: calmodulin [K02183]
  NGF (113936078): beta-nerve growth factor [K02582]
  NGFR (113939072): tumor necrosis factor receptor superfamily member 16 [K02583]
  PIK3R3 (113911688): phosphatidylinositol 3-kinase regulatory subunit gamma isoform X1 [K02649]
  PIK3R2 (113917179): phosphatidylinositol 3-kinase regulatory subunit beta [K02649]
  PIK3R1 (113928897): phosphatidylinositol 3-kinase regulatory subunit alpha isoform X1 [K02649]
  PRKCA (113939477): protein kinase C alpha type isoform X1 [K02677; EC 2.7.11.13]
  HRAS (113914876): GTPase HRas isoform X1 [K02833]
  F2R (113929280): proteinase-activated receptor 1 [K03914]
  DRD2 (113914504): D(2) dopamine receptor isoform X1 [K04145]
  F2RL3 (113917929): coagulation factor II (thrombin) receptor-like 3 [K04236]
  PARD3 (113921708): partitioning defective 3 homolog isoform X2 [K04237]
  ADORA2A (113912769): adenosine receptor A2a [K04266]
  ADORA2B (113939424): adenosine receptor A2b [K04267]
  P2RY1 (113918710): P2Y purinoceptor 1 [K04270]
  LPAR4 (113931141): lysophosphatidic acid receptor 4 [K04275]
  CNR1 (113927569): cannabinoid receptor 1 [K04277]
  LPAR1 (113935000): lysophosphatidic acid receptor 1 isoform X1 [K04289]
  LPAR2 (113916936): lysophosphatidic acid receptor 2 isoform X1 [K04291]
  LPAR3 (113936527): lysophosphatidic acid receptor 3 [K04294]
  RAPGEF4 (113919486): Rap guanine nucleotide exchange factor 4 [K04351]
  RAP1A (113928623): ras-related protein Rap-1A isoform X1 [K04353]
  EGF (113925832): pro-epidermal growth factor isoform X1 [K04357]
  FGF7 (113908965): fibroblast growth factor 7 isoform X1 [K04358]
  FGF3 (113914420): fibroblast growth factor 3 [K04358]
  FGF4 (113915497): fibroblast growth factor 4 [K04358]
  FGF22 (113916693): fibroblast growth factor 22 isoform X1 [K04358]
  FGF9 (113919193): fibroblast growth factor 9 [K04358]
  FGF6 (113923116): fibroblast growth factor 6 [K04358]
  FGF8 (113923614): fibroblast growth factor 8 isoform X1 [K04358]
  FGF5 (113925034): fibroblast growth factor 5 isoform X1 [K04358]
  FGF17 (113925283): fibroblast growth factor 17 [K04358]
  FGF20 (113925708): fibroblast growth factor 20 [K04358]
  FGF18 (113929359): fibroblast growth factor 18 [K04358]
  FGF10 (113929889): fibroblast growth factor 10 [K04358]
  FGF16 (113931090): fibroblast growth factor 16 [K04358]
  PDGFA (113933137): platelet-derived growth factor subunit A isoform X1 [K04359]
  EGFR (113911010): epidermal growth factor receptor isoform X1 [K04361; EC 2.7.10.1]
  FGFR1 (113924319): fibroblast growth factor receptor 1 isoform X1 [K04362; EC 2.7.10.1]
  PDGFRA (113925340): platelet-derived growth factor receptor alpha [K04363; EC 2.7.10.1]
  BRAF (113911009): serine/threonine-protein kinase B-raf isoform X1 [K04365; EC 2.7.11.1]
  RAF1 (113916244): RAF proto-oncogene serine/threonine-protein kinase isoform X1 [K04366; EC 2.7.11.1]
  MAP2K1 (113908979): dual specificity mitogen-activated protein kinase kinase 1 isoform X1 [K04368; EC 2.7.12.2]
  MAP2K2 (113917006): dual specificity mitogen-activated protein kinase kinase 2 isoform X1 [K04369; EC 2.7.12.2]
  MAPK1 (113912320): mitogen-activated protein kinase 1 [K04371; EC 2.7.11.24]
  MAPK3 (113933258): mitogen-activated protein kinase 3 [K04371; EC 2.7.11.24]
  113919987: Ras-related C3 botulinum toxin substrate 1 [K04392]
  RAC1 (113932378): ras-related C3 botulinum toxin substrate 1 [K04392]
  113908643: cell division control protein 42 [K04393]
  113920047: cell division control protein 42 [K04393]
  CDC42 (113929757): cell division control protein 42 homolog isoform X1 [K04393]
  113931995: cell division control protein 42 [K04393]
  113934992: cell division control protein 42 [K04393]
  113936173: cell division control protein 42 [K04393]
  113936412: cell division control protein 42 [K04393]
  118356749: cell division control protein 42 [K04393]
  MAP2K3 (113939775): dual specificity mitogen-activated protein kinase kinase 3 [K04432; EC 2.7.12.2]
  MAP2K6 (113908216): LOW QUALITY PROTEIN: dual specificity mitogen-activated protein kinase kinase 6 [K04433; EC 2.7.12.2]
  CRKL (113912750): crk-like protein [K04438]
  CRK (113939500): adapter molecule crk isoform X1 [K04438]
  MAPK12 (113921975): mitogen-activated protein kinase 12 isoform X1 [K04441; EC 2.7.11.24]
  MAPK11 (113923113): mitogen-activated protein kinase 11 isoform X1 [K04441; EC 2.7.11.24]
  MAPK14 (113926549): mitogen-activated protein kinase 14 isoform X1 [K04441; EC 2.7.11.24]
  MAPK13 (113927499): mitogen-activated protein kinase 13 isoform X1 [K04441; EC 2.7.11.24]
  AKT1 (113910017): RAC-alpha serine/threonine-protein kinase isoform X1 [K04456; EC 2.7.11.1]
  AKT3 (113932035): RAC-gamma serine/threonine-protein kinase isoform X1 [K04456; EC 2.7.11.1]
  AKT2 (113935537): RAC-beta serine/threonine-protein kinase isoform X1 [K04456; EC 2.7.11.1]
  RHOA (113916294): transforming protein RhoA [K04513]
  113930801: Ras homolog gene family, member A [K04513]
  INS (113914580): insulin [K04526]
  INSR (113916517): insulin receptor isoform X1 [K04527; EC 2.7.10.1]
  GNAO1 (113935890): guanine nucleotide-binding protein G(o) subunit alpha isoform X1 [K04534]
  GNAI1 (113911420): guanine nucleotide-binding protein G(i) subunit alpha-1 [K04630]
  GNAI2 (113917448): guanine nucleotide-binding protein G(i) subunit alpha-2 [K04630]
  GNAI3 (113930637): guanine nucleotide-binding protein G(i) subunit alpha [K04630]
  GNAS (113936966): guanine nucleotide-binding protein G(s) subunit alpha isoforms XLas isoform X1 [K04632]
  113936968: guanine nucleotide-binding protein G(s) subunit alpha [K04632]
  GNAQ (113934691): guanine nucleotide-binding protein G(q) subunit alpha [K04634]
  ID1 (113937612): DNA-binding protein inhibitor ID1 [K04680]
  IGF1R (113909166): insulin-like growth factor 1 receptor [K05087; EC 2.7.10.1]
  PDGFRB (113929051): platelet-derived growth factor receptor beta isoform X1 [K05089; EC 2.7.10.1]
  CSF1R (113928740): macrophage colony-stimulating factor 1 receptor [K05090; EC 2.7.10.1]
  KIT (113924318): mast/stem cell growth factor receptor Kit isoform X1 [K05091; EC 2.7.10.1]
  FGFR2 (113922030): fibroblast growth factor receptor 2 isoform X1 [K05093; EC 2.7.10.1]
  FGFR3 (113925082): fibroblast growth factor receptor 3 isoform X1 [K05094; EC 2.7.10.1]
  FGFR4 (113929012): fibroblast growth factor receptor 4 [K05095; EC 2.7.10.1]
  FLT1 (113920594): vascular endothelial growth factor receptor 1 isoform X1 [K05096; EC 2.7.10.1]
  FLT4 (113929766): vascular endothelial growth factor receptor 3 isoform X1 [K05097; EC 2.7.10.1]
  KDR (113924698): vascular endothelial growth factor receptor 2 isoform X1 [K05098; EC 2.7.10.1]
  MET (113911366): hepatocyte growth factor receptor isoform X1 [K05099; EC 2.7.10.1]
  EPHA2 (113937297): ephrin type-A receptor 2 isoform X1 [K05103; EC 2.7.10.1]
  TEK (113934126): angiopoietin-1 receptor isoform X1 [K05121; EC 2.7.10.1]
  GRIN1 (113934578): glutamate receptor ionotropic, NMDA 1 isoform X1 [K05208]
  GRIN2A (113933111): glutamate receptor ionotropic, NMDA 2A [K05209]
  GRIN2B (113921994): glutamate receptor ionotropic, NMDA 2B [K05210]
  VEGFA (113927959): vascular endothelial growth factor A [K05448]
  VEGFC (113924071): vascular endothelial growth factor C isoform X1 [K05449]
  VEGFD (113931206): vascular endothelial growth factor D [K05449]
  PDGFC (113925050): platelet-derived growth factor C isoform X1 [K05450]
  CSF1 (113935588): LOW QUALITY PROTEIN: macrophage colony-stimulating factor 1 [K05453]
  IGF1 (113922232): insulin-like growth factor I isoform X1 [K05459]
  HGF (113911759): hepatocyte growth factor isoform X1 [K05460]
  KITLG (113921944): kit ligand isoform X1 [K05461]
  EFNA2 (113916135): LOW QUALITY PROTEIN: ephrin-A2 [K05462]
  EFNA5 (113929338): ephrin-A5 isoform X1 [K05462]
  EFNA4 (113932130): ephrin-A4 [K05462]
  EFNA3 (113933249): ephrin-A3 isoform X1 [K05462]
  EFNA1 (113933251): ephrin-A1 [K05462]
  ANGPT1 (113913496): angiopoietin-1 isoform X1 [K05465]
  ANGPT2 (113924272): angiopoietin-2 isoform X1 [K05466]
  ANGPT4 (113937087): angiopoietin-4 isoform X1 [K05467]
  MAGI2 (113911193): membrane-associated guanylate kinase, WW and PDZ domain-containing protein 2 [K05629]
  MAGI1 (113916638): membrane-associated guanylate kinase, WW and PDZ domain-containing protein 1 isoform X1 [K05631]
  CDH1 (113935979): cadherin 1, type 1, E-cadherin [K05689]
  CTNND1 (113914850): catenin (cadherin-associated protein), delta 1 [K05690]
  ACTB (113932833): actin, cytoplasmic 1 [K05692]
  ACTG1 (113939792): actin, cytoplasmic 2 [K05692]
  AFDN (113927317): afadin isoform X1 [K05702]
  SRC (113937725): proto-oncogene tyrosine-protein kinase Src isoform X2 [K05704; EC 2.7.10.2]
  ITGAL (113932959): integrin alpha-L isoform X1 [K05718]
  ITGB1 (113921510): integrin beta-1 isoform X1 [K05719]
  BCAR1 (113936040): breast cancer anti-estrogen resistance protein 1 isoform X1 [K05726]
  VAV1 (113917495): proto-oncogene vav isoform X1 [K05730]
  VAV2 (113934411): guanine nucleotide exchange factor VAV2 isoform X1 [K05730]
  VAV3 (113936670): guanine nucleotide exchange factor VAV3 isoform X1 [K05730]
  TIAM1 (113916973): T-lymphoma invasion and metastasis-inducing protein 1 isoform X1 [K05731]
  ENAH (113932383): enabled [K05746]
  113909467: profilin-1-like [K05759]
  PFN3 (113929207): profilin-3 [K05759]
  PFN4 (113937405): profilin-4 [K05759]
  PLCB2 (113909205): 1-phosphatidylinositol 4,5-bisphosphate phosphodiesterase beta-2 isoform X1 [K05858; EC 3.1.4.11]
  PLCB3 (113915286): 1-phosphatidylinositol 4,5-bisphosphate phosphodiesterase beta-3 [K05858; EC 3.1.4.11]
  PLCB1 (113937245): 1-phosphatidylinositol 4,5-bisphosphate phosphodiesterase beta-1 isoform X1 [K05858; EC 3.1.4.11]
  PLCB4 (113937989): 1-phosphatidylinositol 4,5-bisphosphate phosphodiesterase beta-4 isoform X1 [K05858; EC 3.1.4.11]
  PLCE1 (113922859): 1-phosphatidylinositol 4,5-bisphosphate phosphodiesterase epsilon-1 isoform X2 [K05860; EC 3.1.4.11]
  PRKCI (113916665): protein kinase C iota type isoform X1 [K06069; EC 2.7.11.13]
  PRKD1 (113909011): serine/threonine-protein kinase D1 isoform X1 [K06070; EC 2.7.11.13]
  PRKD2 (113936152): serine/threonine-protein kinase D2 isoform X1 [K06070; EC 2.7.11.13]
  PRKD3 (113937173): serine/threonine-protein kinase D3 isoform X1 [K06070; EC 2.7.11.13]
  FARP2 (113919347): FERM, RhoGEF and pleckstrin domain protein 2 [K06082]
  PARD6G (113926169): partitioning defective 6 homolog gamma [K06093]
  PARD6A (113935694): partitioning defective 6 homolog alpha isoform X1 [K06093]
  PARD6B (113938288): partitioning defective 6 homolog beta [K06093]
  MAGI3 (113931905): membrane-associated guanylate kinase-related [K06112]
  TLN2 (113909612): talin [K06271]
  TLN1 (113934019): talin [K06271]
  VASP (113936392): vasodilator-stimulated phosphoprotein [K06274]
  RAPGEF1 (113935084): LOW QUALITY PROTEIN: rap guanine nucleotide exchange factor 1 [K06277]
  ITGAM (113933244): integrin alpha-M isoform X1 [K06461]
  ITGB2 (113918669): integrin beta-2 isoform X1 [K06464]
  ITGA2B (113908302): integrin alpha-IIb [K06476]
  ITGB3 (113939702): integrin beta-3 [K06493]
  LCP2 (113928914): lymphocyte cytosolic protein 2 [K07361]
  LAT (113932720): linker for activation of T-cells family member 1 isoform X2 [K07362]
  KRAS (113921792): GTPase KRas isoform X1 [K07827]
  NRAS (113931879): GTPase NRas [K07828]
  RRAS (113936085): ras-related protein R-Ras isoform X1 [K07829]
  MRAS (113918291): ras-related protein M-Ras isoform X8 [K07831]
  RALA (113911639): Ras-related protein Ral-A [K07834]
  113924333: Ras-related protein Ral-A [K07834]
  RALB (113920644): Ras-related protein Ral-B [K07835]
  RAP1B (113921540): ras-related protein Rap-1b [K07836]
  RAC2 (113922696): ras-related C3 botulinum toxin substrate 2 isoform X1 [K07860]
  RAC3 (113908122): ras-related C3 botulinum toxin substrate 3 isoform X1 [K07861]
  SIPA1 (113915295): signal-induced proliferation-associated gene 1 [K08013]
  RAPGEF3 (113922250): Rap guanine nucleotide exchange factor 3 [K08014]
  RASSF5 (113932735): Ras association domain-containing protein 5 [K08015]
  RAPGEF2 (113924290): rap guanine nucleotide exchange factor 2 isoform X1 [K08018]
  RAPGEF5 (113911558): Rap guanine nucleotide exchange factor 5 [K08019]
  RAPGEF6 (113928791): rap guanine nucleotide exchange factor 6 isoform X7 [K08020]
  ADCY1 (113911474): adenylate cyclase type 1 [K08041; EC 4.6.1.1]
  ADCY2 (113929853): adenylate cyclase type 2 [K08042; EC 4.6.1.1]
  ADCY3 (113937275): adenylate cyclase type 3 isoform X1 [K08043; EC 4.6.1.1]
  ADCY4 (113908984): adenylate cyclase type 4 isoform X1 [K08044; EC 4.6.1.1]
  ADCY5 (113917313): adenylate cyclase type 5 [K08045; EC 4.6.1.1]
  ADCY6 (113922228): adenylate cyclase type 6 isoform X1 [K08046; EC 4.6.1.1]
  ADCY7 (113935770): adenylate cyclase type 7 isoform X1 [K08047; EC 4.6.1.1]
  ADCY8 (113934371): adenylate cyclase type 8 isoform X1 [K08048; EC 4.6.1.1]
  ADCY9 (113932237): adenylate cyclase type 9 [K08049; EC 4.6.1.1]
  LPAR5 (113921318): lysophosphatidic acid receptor 5 [K08390]
  RALGDS (113934764): ral guanine nucleotide dissociation stimulator [K08732]
  113938139: ral guanine nucleotide dissociation stimulator [K08732]
  RASGRP2 (113914097): RAS guanyl-releasing protein 2 isoform X1 [K12361]
  RASGRP3 (113937489): ras guanyl-releasing protein 3 isoform X1 [K12362]
  ARAP3 (113929433): Arf-GAP with Rho-GAP domain, ANK repeat and PH domain-containing protein 3 [K12490]
  THBS1 (113908849): thrombospondin-1 [K16857]
  VEGFB (113914350): vascular endothelial growth factor B isoform X1 [K16858]
  PGF (113909873): placenta growth factor isoform X1 [K16859]
  PDGFB (113922743): platelet-derived growth factor subunit B isoform X1 [K17386]
  DOCK4 (113911143): dedicator of cytokinesis protein 4 [K17697]
  FYB1 (113929678): FYN binding protein [K17698]
  SKAP1 (113938986): src kinase associated phosphoprotein 1 [K17699]
  RAP1GAP (113909707): RAP1 GTPase activating protein 1 [K17700]
  SIPA1L1 (113908567): signal-induced proliferation-associated 1 like protein 1 [K17701]
  SIPA1L2 (113923361): signal-induced proliferation-associated 1 like protein 2 [K17702]
  SIPA1L3 (113935772): signal-induced proliferation-associated 1 like protein 3 [K17703]
  APBB1IP (113922550): amyloid beta A4 precursor protein-binding family B member 1-interacting protein [K17704]
  KRIT1 (113911014): Krev interaction trapped protein 1 [K17705]
  RGS14 (113928991): regulator of G-protein signaling 14 [K17706]
  FGF1 (113928886): fibroblast growth factor 1 isoform X1 [K18496]
  FGF2 (113925505): LOW QUALITY PROTEIN: fibroblast growth factor 2 [K18497]
  PRKCZ (113924857): protein kinase C zeta type isoform X1 [K18952; EC 2.7.11.13]
  PRKCB (113932280): protein kinase C beta type isoform X1 [K19662; EC 2.7.11.13]
  PRKCG (113935801): protein kinase C gamma type isoform X1 [K19663; EC 2.7.11.13]
  FGF23 (113922508): fibroblast growth factor 23 [K22428]
  FGF21 (113936764): fibroblast growth factor 21 [K22429]
  EVL (113908872): Ena/VASP-like protein [K23487]
